Tetrahydrofolate interconversion in Gossypium lobatum

Class: One-carbon metabolism. Proteins placed by automatic annotation (unreviewed entries).

Member: glycine hydroxymethyltransferase (EC 2.1.2.1). Genes: Golob_026018 (A0A7J8LTS4), Golob_025977 (A0A7J8LU54), Golob_017862 (A0A7J8M8F6), Golob_009578 (A0A7J8MJ75), Golob_010977 (A0A7J8MNH5), Golob_005764 (A0A7J8MU87), Golob_004185 (A0A7J8N0X8), Golob_002935 (A0A7J8N6H7), Golob_027940 (A0A7J8NKD8)
  (6R)-5,10-methylene-5,6,7,8-tetrahydrofolate + glycine + H2O = (6S)-5,6,7,8-tetrahydrofolate + L-serine [RHEA:15481]
Member: methylenetetrahydrofolate reductase (NADH) (EC 1.5.1.54); methylenetetrahydrofolate reductase [NAD(P)H] (EC 1.5.1.20). Genes: Golob_027942 (A0A7J8NKB9), Golob_024078 (A0A7J8NL00)
  (6S)-5-methyl-5,6,7,8-tetrahydrofolate + NAD(+) = (6R)-5,10-methylene-5,6,7,8-tetrahydrofolate + NADH + H(+) [RHEA:19821]
